# Quorum sensing - Crystallibacter crystallopoietes
KEGG pathway acry02024
Organism: Crystallibacter crystallopoietes (Prokaryotes > Bacteria > Actinomycetota > Crystallibacter)
Derived from the reference map by orthology, which does not show that the pathway is active here.
Class: Cellular Processes > Cellular community - prokaryotes

## Genes
  AC20117_17890: anthranilate synthase component I [K01657; EC 4.1.3.27]
  AC20117_02540: 3-deoxy-7-phosphoheptulonate synthase [K01626; EC 2.5.1.54]
  AC20117_17235: 3-deoxy-7-phosphoheptulonate synthase [K01626; EC 2.5.1.54]
  AC20117_14450: DNA-binding response regulator [K07667]
  AC20117_15270: amino acid permease [K20265]
  AC20117_13805: amino acid ABC transporter substrate-binding protein [K01999]
  AC20117_06930: branched-chain amino acid ABC transporter permease [K01997]
  AC20117_13830: branched-chain amino acid ABC transporter permease [K01997]
  AC20117_06925: branched-chain amino acid ABC transporter permease [K01998]
  AC20117_13825: branched-chain amino acid ABC transporter permease [K01998]
  AC20117_06935: ABC transporter ATP-binding protein [K01995]
  AC20117_13820: ABC transporter ATP-binding protein [K01995]
  AC20117_06940: ABC transporter ATP-binding protein [K01996]
  AC20117_13815: ABC transporter ATP-binding protein [K01996]
  AC20117_06880: hypothetical protein [K01897; EC 6.2.1.3]
  AC20117_14075: long-chain fatty acid--CoA ligase [K01897; EC 6.2.1.3]
  AC20117_17215: long-chain fatty acid--CoA ligase [K01897; EC 6.2.1.3]
  AC20117_01025: hypothetical protein [K10914]
  AC20117_02700: Crp/Fnr family transcriptional regulator [K10914]
  AC20117_17855: GTP cyclohydrolase II [K01497; EC 3.5.4.25]
  AC20117_17840: riboflavin biosynthesis protein RibD [K11752; EC 3.5.4.26, 1.1.1.193]
  AC20117_03180: hypothetical protein [K09936]
  AC20117_16315: hypothetical protein [K09936]
  AC20117_00775: ABC transporter substrate-binding protein [K15580]
  AC20117_00770: ABC transporter permease [K15581]
  AC20117_00765: peptide ABC transporter permease [K15582]
  AC20117_00760: ABC transporter ATP-binding protein [K10823]
  AC20117_21315: ABC transporter ATP-binding protein [K10823]
  AC20117_03780: peptide ABC transporter substrate-binding protein [K02035]
  AC20117_04175: peptide ABC transporter substrate-binding protein [K02035]
  AC20117_06770: hypothetical protein [K02035]
  AC20117_12125: peptide ABC transporter substrate-binding protein [K02035]
  AC20117_13395: peptide ABC transporter substrate-binding protein [K02035]
  AC20117_21320: ABC transporter substrate-binding protein [K02035]
  AC20117_03775: ABC transporter permease [K02033]
  AC20117_04180: ABC transporter permease [K02033]
  AC20117_06470: ABC transporter permease [K02033]
  AC20117_06785: hypothetical protein [K02033]
  AC20117_12130: ABC transporter permease [K02033]
  AC20117_13390: ABC transporter permease [K02033]
  AC20117_21300: peptide ABC transporter permease [K02033]
  AC20117_04185: peptide ABC transporter permease [K02034]
  AC20117_06475: ABC transporter permease [K02034]
  AC20117_06800: hypothetical protein [K02034]
  AC20117_12135: peptide ABC transporter permease [K02034]
  AC20117_13385: peptide ABC transporter permease [K02034]
  AC20117_21305: hypothetical protein [K02034]
  AC20117_00785: glutathione ABC transporter ATP-binding protein [K02031]
  AC20117_03765: dipeptide/oligopeptide/nickel ABC transporter ATP-binding protein [K02031]
  AC20117_04190: ABC transporter ATP-binding protein [K02031]
  AC20117_06795: hypothetical protein [K02031]
  AC20117_12140: glutathione ABC transporter ATP-binding protein [K02031]
  AC20117_13380: ABC transporter ATP-binding protein [K02031]
  AC20117_03760: dipeptide/oligopeptide/nickel ABC transporter ATP-binding protein [K02032]
  AC20117_07335: membrane protein insertase YidC [K03217]
  AC20117_15335: hypothetical protein [K14645; EC 3.4.21.-]
  AC20117_01720: preprotein translocase subunit SecE [K03073]
  AC20117_18215: preprotein translocase subunit SecG [K03075]
  AC20117_01460: preprotein translocase subunit SecY [K03076]
  AC20117_19255: preprotein translocase subunit YajC [K03210]
  AC20117_00265: preprotein translocase subunit SecA [K03070; EC 7.4.2.8]
  AC20117_20135: signal recognition particle-docking protein FtsY [K03110]
  AC20117_20100: signal recognition particle protein [K03106; EC 3.6.5.4]
